# Carbon fixation pathways in prokaryotes - Staphylococcus debuckii
KEGG pathway sdb00720
Organism: Staphylococcus debuckii (Prokaryotes > Bacteria > Bacilli > Staphylococcus)
Genes are placed on KEGG's reference pathway by orthology. The organism may not use every step.
Class: Metabolism > Energy metabolism

Carbon fixation is an important pathway for autotrophs living in various environments. Plants and cyanobacteria fix CO2 as organic compounds using solar energy mainly by the reductive pentose phosphate cycle (also called Calvin cycle, Calvin-Benson cycle, or Calvin-Benson-Bassham cycle). There are, at least, five additional carbon fixation pathways known to exist in autotrophic bacteria and archaea, which differ in reducing compounds, energy source, and oxygen sensitivity of enzymes. (i) The reductive citric acid cycle (Arnon-Buchanan cycle) is found in microaerophiles and anaerobes, such as green sulfur bacteria. In one complete turn of this cycle, four molecules of CO2 are fixed by the enzymes that are sensitive to oxygen, resulting in the production of one molecule of oxaloacetate, which is itself an intermediate of the cycle. (ii) The reductive acetyl-CoA pathway (Wood-Ljungdahl pathway) is found in strictly anaerobic bacteria and archaea (Proteobacteria, Planctomycetes, Spirochaetes, and Euryarchaeota), some of which are methane-forming. A bifunctional enzyme, carbon monoxide dehydrogenase/acetyl-CoA synthase, catalyzes the reactions from CO2 to CO and from CO2 to a methyl group, and then to generate acetyl-CoA. (iii) The 3-hydroxypropionate bicycle is found in some green non-sulphur bacteria of the family Chloroflexaceae. In one complete turn of this bicycle, three molecules of bicarbonate are converted into one molecule of pyruvate. In addition, this bicycle provides the secondary benefit of useful intermediates for biosynthesis: acetyl-CoA, glyoxylate, and succinyl-CoA. (iv) The hydroxypropionate-hydroxybutyrate cycle is found in aerobic Crenarchaeota, Acidianus, Metallosphaera, and Sulfolobales. Some of the intermediates and the carboxylation reactions are the same as in the 3-hydroxypropionate bicycle. One complete turn of this cycle generates two molecules of acetyl-CoA, one of which is reutilized in the the cycle and the other is removed for cell material biosynthesis. (v) The dicarboxylate-hydroxybutyrate cycle was named after its intermediates: succinate (a kind of dicarboxylate) and hydroxybutyrate. This cycle has been found only in Ignicoccus hospitals, a strictly anaerobic hyperthermophilic archaea. Recent genome study suggests that this cycle may exist in Desulfurococcales (to which Ignicoccus belongs) and Thermoproteales (a taxon close to the origin of archaea). The first half of the cycle, from acetyl-CoA to succinate-CoA, corresponds to the reductive citric acid cycle and the latter half of the cycle, from succinate-CoA to two molecules of acetyl-CoA, corresponds to the hydroxypropionate-hydroxybutyrate cycle.

Phosphate acetyltransferase-acetate kinase pathway, acetyl-CoA => acetate (module M00579, complete in this genome):
Step 1: Acetyl-CoA <=> Acetyl phosphate. Acetyl-CoA + Orthophosphate <=> CoA + Acetyl phosphate (R00230, EC 2.3.1.8). Catalysed by phosphate acetyltransferase: pta (CNQ82_12760).
Step 2: Acetyl phosphate <=> Acetate. ATP + Acetate <=> ADP + Acetyl phosphate (R00315, EC 2.7.2.1). Catalysed by acetate kinase: CNQ82_08385.

Reductive citrate cycle (Arnon-Buchanan cycle) (module M00173, partly present):
Step 1: Acetyl-CoA => Pyruvate. 2 Reduced ferredoxin + Acetyl-CoA + CO2 + 2 H+ <=> 2 Oxidized ferredoxin + Pyruvate + CoA (R01196, EC 1.2.7.11). Catalysed by 2-oxoglutarate/2-oxoacid ferredoxin oxidoreductase subunit alpha: CNQ82_06520; 2-oxoglutarate/2-oxoacid ferredoxin oxidoreductase subunit beta: CNQ82_06525.
Step 2: Pyruvate => Phosphoenolpyruvate. ATP + Pyruvate + Orthophosphate <=> AMP + Phosphoenolpyruvate + Diphosphate (R00206, EC 2.7.9.1). Catalysed by pyruvate, orthophosphate dikinase: CNQ82_10435.
Step 3: Phosphoenolpyruvate => Oxaloacetate. Reaction R00345. No gene is listed for this step.
  Alternative to steps 2-3: Pyruvate => Oxaloacetate. ATP + Pyruvate + HCO3- <=> ADP + Orthophosphate + Oxaloacetate (R00344, EC 6.4.1.1). Catalysed by pyruvate carboxylase: CNQ82_05430.
Step 4: Oxaloacetate => (S)-Malate. (S)-Malate + NAD+ <=> Oxaloacetate + NADH + H+ (R00342, EC 1.1.1.37). Catalysed by malate dehydrogenase: mdh (CNQ82_12340).
Step 5: (S)-Malate <=> Fumarate. (S)-Malate <=> Fumarate + H2O (R01082, EC 4.2.1.2). Catalysed by fumarate hydratase, class II: fumC (CNQ82_08960).
Step 6: Fumarate <=> Succinate. Quinone + Succinate <=> Hydroquinone + Fumarate (R02164, EC 1.3.5.1). Catalysed by succinate dehydrogenase flavoprotein subunit: sdhA (CNQ82_05565); succinate dehydrogenase iron-sulfur subunit: sdhB (CNQ82_05570); succinate dehydrogenase cytochrome b subunit: CNQ82_05560.
Step 7: Succinate => Succinyl-CoA. ATP + Succinate + CoA <=> ADP + Orthophosphate + Succinyl-CoA (R00405, EC 6.2.1.5). Catalysed by succinyl-CoA synthetase alpha subunit: sucD (CNQ82_06265); succinyl-CoA synthetase beta subunit: CNQ82_06260.
Step 8: Succinyl-CoA => 2-Oxoglutarate. 2 Reduced ferredoxin + Succinyl-CoA + CO2 + 2 H+ <=> 2 Oxidized ferredoxin + 2-Oxoglutarate + CoA (R01197, EC 1.2.7.11, 1.2.7.3). Catalysed by 2-oxoglutarate/2-oxoacid ferredoxin oxidoreductase subunit alpha: CNQ82_06520; 2-oxoglutarate/2-oxoacid ferredoxin oxidoreductase subunit beta: CNQ82_06525.
Step 9: 2-Oxoglutarate => Isocitrate. Isocitrate + NADP+ <=> 2-Oxoglutarate + CO2 + NADPH + H+ (R00267, EC 1.1.1.42). Catalysed by isocitrate dehydrogenase: CNQ82_08300.
Step 10: Isocitrate => cis-Aconitate. Isocitrate <=> cis-Aconitate + H2O (R01900, EC 4.2.1.3). Catalysed by aconitate hydratase: acnA (CNQ82_06790).
Step 11: cis-Aconitate => Citrate. Citrate <=> cis-Aconitate + H2O (R01325, EC 4.2.1.3). Catalysed by aconitate hydratase: acnA.
Step 12: Citrate => (3S)-Citryl-CoA. Reaction R01322. No gene is listed for this step.
Step 13: (3S)-Citryl-CoA => Oxaloacetate + Acetyl-CoA. Reaction R00354. No gene is listed for this step.

Further reactions:
  Acetyl-CoA => Malonyl-CoA. ATP + Acetyl-CoA + HCO3- <=> ADP + Orthophosphate + Malonyl-CoA (R00742, EC 6.4.1.2). Catalysed by acetyl-CoA carboxylase, biotin carboxylase subunit: CNQ82_03300, accC (CNQ82_07585); acetyl-CoA carboxylase carboxyl transferase subunit alpha: CNQ82_08330; acetyl-CoA carboxylase carboxyl transferase subunit beta: CNQ82_08335; acetyl-CoA carboxylase biotin carboxyl carrier protein: accB (CNQ82_03295), accB (CNQ82_07590).
  Acetoacetyl-CoA => Acetyl-CoA. 2 Acetyl-CoA <=> CoA + Acetoacetyl-CoA (R00238, EC 2.3.1.9). Catalysed by acetyl-CoA C-acetyltransferase: CNQ82_03100, CNQ82_11410.
  Formate + Tetrahydrofolate => 10-Formyltetrahydrofolate. Tetrahydrofolate + Formate + ATP <=> ADP + Orthophosphate + 10-Formyltetrahydrofolate (R00943, EC 6.3.4.3). Catalysed by formate--tetrahydrofolate ligase: CNQ82_08485.
  10-Formyltetrahydrofolate => 5,10-Methenyltetrahydrofolate. 5,10-Methenyltetrahydrofolate + H2O <=> 10-Formyltetrahydrofolate + H+ (R01655, EC 3.5.4.9). Catalysed by methylenetetrahydrofolate dehydrogenase (NADP+) / methenyltetrahydrofolate cyclohydrolase: folD (CNQ82_05155).
  5,10-Methenyltetrahydrofolate => 5,10-Methylenetetrahydrofolate. 5,10-Methylenetetrahydrofolate + NADP+ <=> 5,10-Methenyltetrahydrofolate + NADPH (R01220, EC 1.5.1.5). Catalysed by methylenetetrahydrofolate dehydrogenase (NADP+) / methenyltetrahydrofolate cyclohydrolase: folD.
  Acetate => Acetyl-CoA. ATP + Acetate + CoA <=> AMP + Diphosphate + Acetyl-CoA (R00235, EC 6.2.1.1). Catalysed by acetyl-CoA synthetase: CNQ82_02015, acsA (CNQ82_08490).

Modules complete in this genome:
  Phosphate acetyltransferase-acetate kinase pathway, acetyl-CoA => acetate (M00579)
